UMP biosynthesis via de novo pathway in Mycobacterium lehmannii

Class: Pyrimidine metabolism. Proteins placed by automatic annotation (unreviewed entries).

Sub-pathway: (S)-dihydroorotate from bicarbonate
Step 1 of 3: carbamoyl-phosphate synthase (glutamine-hydrolyzing) (EC 6.3.5.5); glutaminase (EC 3.5.1.2). Genes: carA (AU192_03120, A0A117JKI2)
  hydrogencarbonate + L-glutamine + 2 ATP + H2O = carbamoyl phosphate + L-glutamate + 2 ADP + phosphate + 2 H(+) [RHEA:18633]
  L-glutamine + H2O = L-glutamate + NH4(+) [RHEA:15889]
Step 1 of 3: carbamoyl-phosphate synthase (glutamine-hydrolyzing) (EC 6.3.5.5); carbamoyl-phosphate synthase (ammonia) (EC 6.3.4.16). Genes: carB (AU192_03125, A0A117JKH3)
  hydrogencarbonate + L-glutamine + 2 ATP + H2O = carbamoyl phosphate + L-glutamate + 2 ADP + phosphate + 2 H(+) [RHEA:18633]
  hydrogencarbonate + NH4(+) + 2 ATP = carbamoyl phosphate + 2 ADP + phosphate + 2 H(+) [RHEA:18029]
Step 2 of 3: aspartate carbamoyltransferase (EC 2.1.3.2). Genes: pyrB (AU192_03105, A0A117JKI3)
  carbamoyl phosphate + L-aspartate = N-carbamoyl-L-aspartate + phosphate + H(+) [RHEA:20013]
Step 3 of 3: dihydroorotase (EC 3.5.2.3). Genes: pyrC (AU192_03110, A0A101A8T6)
  (S)-dihydroorotate + H2O = N-carbamoyl-L-aspartate + H(+) [RHEA:24296]

Sub-pathway: orotate from (S)-dihydroorotate (quinone route)
Step 1 of 1: dihydroorotate dehydrogenase (quinone) (EC 1.3.5.2). Genes: pyrD (AU192_12115, A0A101AEJ9)
  (S)-dihydroorotate + a quinone = orotate + a quinol [RHEA:30187]

Sub-pathway: UMP from orotate
Step 1 of 2: orotate phosphoribosyltransferase (EC 2.4.2.10). Genes: pyrE (AU192_23455, A0A101A7H3)
  orotidine 5'-phosphate + diphosphate = orotate + 5-phospho-alpha-D-ribose 1-diphosphate [RHEA:10380]
Step 2 of 2: orotidine-5'-phosphate decarboxylase (EC 4.1.1.23). Genes: pyrF (AU192_03130, A0A117JKH8)
  orotidine 5'-phosphate + H(+) = UMP + CO2 [RHEA:11596]
